One subsystem of Path2Models BMID000000141339, a genome-scale metabolic model of Anolis carolinensis: 47 reactions and 46 genes.
The model assigns no subsystems; reactions are grouped by the KEGG pathway of their KEGG reaction, so a group may be only a fragment of its pathway. Arrows are two-way because the pipeline did not curate directions.

- Hydroxytamoxifen <=> Endoxifen in the intracellular. R08269 (EC 1.14.14.1), encoded by LOC100555955 or LOC100557851.
- H2O + NADP(+) + Endoxifen <=> H(+) + dioxygen + NADPH + N-Desmethyltamoxifen in the intracellular. R08270 (EC 1.14.14.1), encoded by LOC100559530.
- H2O + NADP(+) + alpha-Hydroxy-N-desmethyltamoxifen <=> H(+) + dioxygen + NADPH + N-Desmethyltamoxifen in the intracellular. R08274 (EC 1.14.14.1), encoded by LOC100555955 or LOC100557851.
- tamoxifen <=> N-Desmethyltamoxifen in the intracellular. R08268 (EC 1.14.14.1), encoded by LOC100555955 or LOC100557851.
- N-Desmethyltamoxifen <=> N,N-Didesmethyltamoxifen in the intracellular. R08272 (EC 1.14.14.1), encoded by LOC100555955 or LOC100557851.
- H(+) + H2O + tamoxifen N-oxide + NADP(+) <=> H(+) + tamoxifen + dioxygen + NADPH in the intracellular. tamoxifen,NADPH:oxygen oxidoreductase (N-oxide-forming) (EC 1.14.13.8), encoded by LOC100555879 or LOC100556073 or LOC100559458 or LOC100562854.
- H2O + NADP(+) + alpha-Hydroxytamoxifen <=> H(+) + tamoxifen + dioxygen + NADPH in the intracellular. R08271 (EC 1.14.14.1), encoded by LOC100555955 or LOC100557851.
- H2O + NADP(+) + Hydroxytamoxifen <=> H(+) + tamoxifen + dioxygen + NADPH in the intracellular. R08267 (EC 1.14.14.1), encoded by LOC100559530.
- H2O + NADP(+) + 3-Hydroxylidocaine <=> H(+) + dioxygen + NADPH + Lidocaine in the intracellular. R08294 (EC 1.14.14.1), encoded by LOC100555955 or LOC100557851.
- Lidocaine <=> Monoethylglycinexylidide in the intracellular. R08293 (EC 1.14.14.1), encoded by LOC100555955 or LOC100557851.
- H2O + NADP(+) + 4-Hydroxyifosfamide <=> H(+) + dioxygen + ifosfamide + NADPH in the intracellular. R08285 (EC 1.14.14.1), encoded by LOC100555955 or LOC100557851 or LOC100552139 or LOC100561903 or LOC100562097 or LOC100562499 or LOC100565059.
- chloroacetaldehyde + Dechloroethylcyclophosphamide <=> ifosfamide in the intracellular. R08286 (EC 1.14.14.1), encoded by LOC100555955 or LOC100557851 or LOC100552139.
- chloroacetaldehyde + 2-Dechloroethylifosfamide <=> ifosfamide in the intracellular. R08287 (EC 1.14.14.1), encoded by LOC100555955 or LOC100557851 or LOC100552139.
- H2O + 4-hydroxycyclophosphamide + NADP(+) <=> H(+) + cyclophosphamide + dioxygen + NADPH in the intracellular. R08275 (EC 1.14.14.1), encoded by LOC100555955 or LOC100557851 or LOC100552139 or LOC100561903 or LOC100562097 or LOC100562499 or LOC100565059.
- chloroacetaldehyde + Dechloroethylcyclophosphamide <=> cyclophosphamide in the intracellular. R08276 (EC 1.14.14.1), encoded by LOC100555955 or LOC100557851.
- codeine(1+) + a reduced flavoprotein + dioxygen <=> morphine(1+) + H2O + an oxidized flavoprotein + formaldehyde in the intracellular. R03697 (EC 1.14.14.1), encoded by LOC100559530.
- H(+) + UDP + Morphine-3-glucuronide <=> morphine(1+) + UDP-alpha-D-glucuronate(3-) in the intracellular. R08262 (EC 2.4.1.17), encoded by LOC100552049 or LOC100560189.
- H(+) + UDP + Morphine-6-glucuronide <=> morphine(1+) + UDP-alpha-D-glucuronate(3-) in the intracellular. R08263 (EC 2.4.1.17), encoded by LOC100552049 or LOC100560189.
- H(+) + Codeine-6-glucuronide + UDP <=> codeine(1+) + UDP-alpha-D-glucuronate(3-) in the intracellular. R08261 (EC 2.4.1.17), encoded by LOC100552049 or LOC100560189.
- H2O + an oxidized flavoprotein + formaldehyde + Norcodeine <=> codeine(1+) + a reduced flavoprotein + dioxygen in the intracellular. R08264 (EC 1.14.14.1), encoded by LOC100555955 or LOC100557851.
- H2O + NADP(+) + 4-OH-VPA <=> H(+) + valproate + dioxygen + NADPH in the intracellular. R08325 (EC 1.14.14.1), encoded by LOC100552139 or LOC100561903 or LOC100562097 or LOC100562499 or LOC100565059.
- valproate <=> 4-Ene-VPA in the intracellular. R08324 (EC 1.14.14.1), encoded by LOC100552139 or LOC100561903 or LOC100562097 or LOC100562499 or LOC100565059.
- H2O + NADP(+) + 5-OH-VPA <=> H(+) + valproate + dioxygen + NADPH in the intracellular. R08326 (EC 1.14.14.1), encoded by LOC100552139 or LOC100561903 or LOC100562097 or LOC100562499 or LOC100565059.
- H2O + NADP(+) + Carbamazepine-10,11-epoxide <=> H(+) + dioxygen + carbamazepine + NADPH in the intracellular. R08312 (EC 1.14.14.1), encoded by LOC100555955 or LOC100557851 or LOC100561903 or LOC100562097 or LOC100562499 or LOC100565059.
- H2O + NADP(+) + 3-Hydroxycarbamazepine <=> H(+) + dioxygen + carbamazepine + NADPH in the intracellular. R08313 (EC 1.14.14.1), encoded by LOC100555955 or LOC100557851 or LOC100552139.
- H2O + dioxygen + Citalopram <=> hydrogen peroxide + Citalopram aldehyde + dimethylaminium in the intracellular. Citalopram:oxygen oxidoreductase(deaminating)(flavin-containing) (EC 1.4.3.4), encoded by maoa or LOC100564380.
- H2O + dioxygen + Demethylcitalopram <=> hydrogen peroxide + methylammonium + Citalopram aldehyde in the intracellular. Demethylcitalopram:oxygen oxidoreductase(deaminating)(flavin-containing) (EC 1.4.3.4), encoded by maoa or LOC100564380.
- H2O + dioxygen + Didemethylcitalopram <=> NH4(+) + hydrogen peroxide + Citalopram aldehyde in the intracellular. didemethylcitalopram:oxygen oxidoreductase(deaminating)(flavin-containing) (EC 1.4.3.4), encoded by maoa or LOC100564380.
- H2O + Citalopram aldehyde + dioxygen <=> H(+) + hydrogen peroxide + Citalopram propionic acid in the intracellular. citalopram aldehyde:oxygen oxidoreductase (EC 1.2.3.1), encoded by LOC100565091 or LOC100565481 or LOC100565681 or LOC100565879.
- H(+) + dioxygen + felbamate + NADPH <=> p-Hydroxyfelbamate + H2O + NADP(+) in the intracellular. R08303 (EC 1.14.14.1), encoded by LOC100555955 or LOC100557851.
- H2O + Aldophosphamide + NADP(+) <=> H(+) + H(+) + NADPH + Carboxyphosphamide in the intracellular. carboxyphosphamide:NADP+ oxidoreductase (EC 1.2.1.5), encoded by aldh1a3 or 100558516 or 100559308 or aldh3b1.
- H2O + Aldophosphamide + NAD(+) <=> H(+) + H(+) + NADH(2-) + Carboxyphosphamide in the intracellular. carboxyphosphamide:NAD+ oxidoreductase (EC 1.2.1.5), encoded by aldh1a3 or 100558516 or 100559308 or aldh3b1.
- H(+) + NADH(2-) + Aldophosphamide <=> Alcophosphamide + NAD(+) in the intracellular. alcophosphamide:NAD+ oxidoreductase (EC 1.1.1.1), encoded by LOC100552939 or LOC100554830 or LOC100557775.
- H(+) + NADH(2-) + 3-Carbamoyl-2-phenylpropionaldehyde <=> 2-Phenyl-1,3-propanediol monocarbamate + NAD(+) in the intracellular. 2-phenyl-1,3-propanediol monocarbamate:NAD+ oxidoreductase (EC 1.1.1.1), encoded by LOC100552939 or LOC100554830 or LOC100557775.
- H(+) + NADH(2-) + 5-Phenyl-1,3-oxazinane-2,4-dione <=> 4-Hydroxy-5-phenyltetrahydro-1,3-oxazin-2-one + NAD(+) in the intracellular. 4-hydroxy-5-phenyltetrahydro-1,3-oxazin-2-one:NAD+ oxidoreductase (EC 1.1.1.1), encoded by LOC100552939 or LOC100554830 or LOC100557775.
- H2O + 3-Carbamoyl-2-phenylpropionaldehyde + NAD(+) <=> H(+) + H(+) + NADH(2-) + 3-Carbamoyl-2-phenylpropionic acid in the intracellular. 3-carbamoyl-2-phenylpropionaldehyde:NAD+ oxidoreductase (EC 1.2.1.5), encoded by aldh1a3 or 100558516 or 100559308 or aldh3b1.
- H2O + NADP(+) + 2-Hydroxyfelbamate <=> H(+) + dioxygen + felbamate + NADPH in the intracellular. R08304 (EC 1.14.14.1), encoded by LOC100555955 or LOC100557851.
- 4-hydroxycyclophosphamide <=> 4-Ketocyclophosphamide in the intracellular. R08277 (EC 1.14.14.1), encoded by LOC100555955 or LOC100557851.
- H2O + 4-Glutathionyl cyclophosphamide <=> Aldophosphamide + glutathione in the intracellular. 4-glutathionyl cyclophosphamide hydrolase (EC 2.5.1.18), encoded by LOC100552501 or LOC100552698 or LOC100553097 or LOC100553289 or LOC100553624 or LOC100553709 or LOC100553824 or LOC100553910 or LOC100554103 or LOC100554292 or LOC100554488 or LOC100556942 or LOC100557333 or LOC100559708 or gsto1 or gstk1 or mgst1 or LOC100565219 or mgst3.
- 2-Ethylidene-1,5-dimethyl-3,3-diphenylpyrrolidine <=> Methadone in the intracellular. R08339 (EC 1.14.14.1), encoded by LOC100555955 or LOC100557851.
- LAAM <=> nor-LAAM in the intracellular. R08341 (EC 1.14.14.1), encoded by LOC100555955 or LOC100557851.
- nor-LAAM <=> dinor-LAAM in the intracellular. R08342 (EC 1.14.14.1), encoded by LOC100555955 or LOC100557851.
- 2-Hydroxycarbamazepine <=> 2-Hydroxyiminostilbene in the intracellular. R08318 (EC 1.14.14.1), encoded by LOC100555955 or LOC100557851.
- 2-Ethylidene-1,5-dimethyl-3,3-diphenylpyrrolidine <=> 2-Ethyl-5-methyl-3,3-diphenyl-1-pyrroline in the intracellular. R08340 (EC 1.14.14.1), encoded by LOC100555955 or LOC100557851.
- Citalopram N-oxide <=> Citalopram in the intracellular. R08344 (EC 1.14.14.1), encoded by LOC100559530.
- Citalopram <=> Demethylcitalopram in the intracellular. R08343 (EC 1.14.14.1), encoded by LOC100555955 or LOC100557851 or LOC100561903 or LOC100562097 or LOC100562499 or LOC100565059 or LOC100559530.
- Demethylcitalopram <=> Didemethylcitalopram in the intracellular. R08345 (EC 1.14.14.1), encoded by LOC100559530.

Subsystem: Drug metabolism - cytochrome P450